# Phosphotransferase system (PTS) - Thermocoleostomius sinensis
KEGG pathway tsin02060
Organism: Thermocoleostomius sinensis (Prokaryotes > Bacteria > Cyanobacteriota > Thermocoleostomius)
Genes are placed on KEGG's reference pathway by orthology. The organism may not use every step.
Class: Environmental Information Processing > Membrane transport

The phosphoenolpyruvate (PEP)-dependent phosphotransferase system (PTS) is a major mechanism used by bacteria for uptake of carbohydrates, particularly hexoses, hexitols, and disaccharides, where the source of energy is from PEP. The PTS consists of two general components, enzyme I (EI) and histidine phosphocarrier protein (HPr), and of membrane-bound sugar specific permeases (enzymes II). Each enzyme II (EII) complex consists of one or two hydrophobic integral membrane domains (domains C and D) and two hydrophilic domains (domains A and B). EII complexes may exist as distinct proteins or as a single multidomain protein. The PTS catalyzes the uptake of carbohydrates and their conversion into their respective phosphoesters during transport. There are four successive phosphoryl transfers in the PTS. Initial autophosphorylation of EI, using PEP as a substrate, is followed by transfer of the phosphoryl group from EI to HPr. EIIA catalyzes the self-phosphoryl transfer from HPr after which the phosphoryl group is transferred to histidine or cysteine residues of EIIB. The sugar is transported through the membrane-bound EIIC and is phosphorylated by the appropriate sugar-specific EIIB.

## Interactions and regulation (reference wiring, genes placed by orthology)
D-Glucose is linked to ptsG (relation type not given).
ptsG is linked to D-Glucose 6-phosphate (relation type not given).
ptsP activates OXH18_01580 [fruA] by phosphorylation.
pfkB is linked to beta-D-Fructose 1,6-bisphosphate (relation type not given).

## Genes
ptsG (OXH18_17915): glucose-specific PTS transporter subunit IIBC [K02779; EC 2.7.1.199]
ptsP (OXH18_01570): phosphoenolpyruvate--protein phosphotransferase [K23993; EC 2.7.3.9, 2.7.1.202]
ptsP (OXH18_17900): phosphoenolpyruvate--protein phosphotransferase [K23993; EC 2.7.3.9, 2.7.1.202]
OXH18_01580: PTS fructose-like transporter subunit IIB [K02770; EC 2.7.1.202]
pfkB (OXH18_01575): 1-phosphofructokinase [K00882; EC 2.7.1.56]
